Malonyl-CoA biosynthesis in Oceanihabitans sediminis

Class: Lipid metabolism. Proteins placed by automatic annotation (unreviewed entries).

Sub-pathway: malonyl-CoA from acetyl-CoA
Step 1 of 1: biotin carboxylase (EC 6.3.4.14). Genes: accC (DU428_03175, A0A368PAZ4)
  N(6)-biotinyl-L-lysyl-[protein] + hydrogencarbonate + ATP = N(6)-carboxybiotinyl-L-lysyl-[protein] + ADP + phosphate + H(+) [RHEA:13501]
Step 1 of 1: acetyl-CoA carboxytransferase (EC 2.1.3.15). Genes: accA (DU428_10220, A0A368P2H0), accD (DU428_05020, A0A368P8K8)
  N(6)-carboxybiotinyl-L-lysyl-[protein] + acetyl-CoA = N(6)-biotinyl-L-lysyl-[protein] + malonyl-CoA [RHEA:54728]

Not placed at a step:
Other members. Genes: accC (DU428_06770, A0A368P4W0)
